AGORA2 Enterococcus faecalis ERR2221341: genome-scale metabolic model of Enterococcus faecalis ERR2221341 (version 2.01)
AGORA2 reconstructs the metabolism of human-associated microbes: drafts from KBase/ModelSEED refined with the DEMETER pipeline (Heinken et al. 2023, PMID 36658342).

The model has 1174 reactions, 1023 metabolites and 699 genes. Metabolites by compartment: cytosol 872, extracellular space 151.

Subsystems (reactions, genes):
- Exchange/demand reaction: 166, 118
- Transport, extracellular: 157, 156
- Glycerophospholipid metabolism: 151, 24
- Fatty acid synthesis: 109, 6
- Nucleotide interconversion: 61, 30
- Cell wall biosynthesis: 57, 31
- Glycolysis/gluconeogenesis: 30, 35
- Ubiquinone and other terpenoid-quinone biosynthesis: 24, 6
- Pentose phosphate pathway: 24, 18
- Pyrimidine synthesis: 23, 17
- Folate metabolism: 21, 10
- Peptide metabolism: 18, 2
- Valine, leucine, and isoleucine metabolism: 17, 8
- Pyruvate metabolism: 17, 23
- Pyrimidine catabolism: 15, 10
- Arginine and proline metabolism: 14, 17
- Purine catabolism: 12, 12
- Methionine and cysteine metabolism: 12, 14
- Terpenoid backbone biosynthesis: 12, 6
- Aminosugar metabolism: 11, 17
- Purine synthesis: 11, 13
- Reactions with no subsystem: 11, 11
- NAD metabolism: 11, 9
- Vitamin B12 metabolism: 10, 0
- Glycine, serine, alanine, and threonine metabolism: 10, 8
- Starch and sucrose metabolism: 10, 11
- Fructose and mannose metabolism: 10, 9
- Inositol phosphate metabolism: 9, 6
- Lysine metabolism: 8, 4
- CoA synthesis: 8, 8
- Phenylalanine metabolism: 8, 8
- Galactose metabolism: 8, 15
- Citric acid cycle: 7, 5
- Heme synthesis: 7, 2
- Thiamine metabolism: 7, 7
- Pentose and glucuronate interconversions: 5, 6
- Urea cycle: 5, 4
- Alanine and aspartate metabolism: 5, 6
- Squalene and cholesterol synthesis: 5, 5
- Vitamin B2 metabolism: 5, 5
- Glutamate metabolism: 5, 5
- Propanoate metabolism: 4, 4
- Nucleotide salvage pathway: 4, 4
- Glutathione metabolism: 4, 4
- Cholesterol metabolism: 4, 5
- Tyrosine metabolism: 4, 4
- Vitamin B6 metabolism: 3, 3
- Fatty acid oxidation: 3, 5
- Butanoate metabolism: 3, 2
- Plant polysaccharide degradation: 3, 0
- Glyoxylate and dicarboxylate metabolism: 3, 2
- ROS detoxification: 3, 3
- Biotin metabolism: 2, 4
- Nucleotide sugar metabolism: 2, 3
- tRNA Charging: 2, 1
- Unassigned: 2, 5
- Benzoate degradation: 1, 1
- Aminobenzoate degradation: 1, 1
- Ascorbate and aldarate metabolism: 1, 1
- Tetrahydrobiopterin metabolism: 1, 1
- Miscellaneous: 1, 0
- Biosynthesis of siderophore group nonribosomal peptides: 1, 1
- Oxidative phosphorylation: 1, 1
- Lipoate metabolism: 1, 2
- Selenoamino acid metabolism: 1, 1
- Lipopolysaccharide biosynthesis: 1, 1
- Others: 1, 1
- Sulfur metabolism: 1, 2